Lipoprotein biosynthesis (signal peptide cleavage) in Cohnella candida

Class: Protein modification. Proteins placed by automatic annotation (unreviewed entries).

Other members. Genes: lspA (EAV92_04080, A0A3G3JUA3), lspA (EAV92_07390, A0A3G3JY13), lspA (EAV92_12705, A0A3G3JYN5), lspA (EAV92_18590, A0A3G3K2J8)
